Glutathione biosynthesis in Pararhizobium mangrovi

Class: Sulfur metabolism. Proteins placed by automatic annotation (unreviewed entries).

Sub-pathway: glutathione from L-cysteine and L-glutamate
Step 2 of 2: glutathione synthase (EC 6.3.2.3). Genes: gshB (FJU11_11870, A0A506U364)
  gamma-L-glutamyl-L-cysteine + glycine + ATP = glutathione + ADP + phosphate + H(+) [RHEA:13557]
